Organism: Nitratireductor OM-1, genome GCF_003296175.1 (Alphaproteobacteria); 17 of 20 orthologous groups of one pathway present.

- PurF, Glutamine phosphoribosylpyrophosphate amidotransferase (COG0034; EC 2.4.2.14): DEJ54_RS11565 (WP_113154698.1, 491 aa)
- PurD, Phosphoribosylamine-glycine ligase (COG0151; EC 6.3.4.13): DEJ54_RS10430 (WP_113156211.1, 424 aa)
- PurN, Folate-dependent phosphoribosylglycinamide formyltransferase (COG0299; EC 2.1.2.2): DEJ54_RS11815 (WP_113154743.1, 224 aa)
- PurU, Formyltetrahydrofolate hydrolase (COG0788; EC 3.5.1.10): DEJ54_RS22775 (WP_113157158.1, 284 aa)
- PurL1, Phosphoribosylformylglycinamidine (FGAM) synthase, synthetase domain (COG0046; EC 6.3.5.3): DEJ54_RS13425 (WP_113155013.1, 731 aa)
- PurL2, Phosphoribosylformylglycinamidine (FGAM) synthase, glutamine amidotransferase domain (COG0047; EC 6.3.5.3): DEJ54_RS13450 (WP_113155018.1, 222 aa)
- PurS, Phosphoribosylformylglycinamidine (FGAM) synthase, PurS subunit (COG1828; EC 6.3.5.3): DEJ54_RS13460 (WP_113155020.1, 80 aa)
- PurM, Phosphoribosylaminoimidazole (AIR) synthetase (COG0150; EC 6.3.3.1): DEJ54_RS11820 (WP_113154744.1, 355 aa)
- PurK, Phosphoribosylaminoimidazole carboxylase (NCAIR synthetase) (COG0026; EC 6.3.4.18): DEJ54_RS04430 (WP_113153502.1, 359 aa)
- PurE, Phosphoribosylcarboxyaminoimidazole (NCAIR) mutase (COG0041; EC 5.4.99.18): DEJ54_RS04425 (WP_113153501.1, 163 aa)
- PurC, Phosphoribosylaminoimidazole-succinocarboxamide (SAICAR) synthase (COG0152; EC 6.3.2.6): DEJ54_RS13465 (WP_113155021.1, 262 aa)
- PurB, Adenylosuccinate lyase (COG0015; EC 4.3.2.2): DEJ54_RS13490 (WP_113156273.1, 435 aa), DEJ54_RS17545 (WP_113155693.1, 354 aa)
- PurH, Phosphoribosylaminoimidazolecarboxamide formyltransferase (AICAR transformylase) (COG0138; EC 2.1.2.3): DEJ54_RS04125 (WP_113153451.1, 538 aa)
- PurA, Adenylosuccinate synthase (COG0104; EC 6.3.4.4): DEJ54_RS03740 (WP_113153386.1, 432 aa)
- GuaB, IMP dehydrogenase/GMP reductase (COG0516; EC 1.1.1.205): DEJ54_RS10010 (WP_113154434.1, 500 aa)
- GuaA1, GMP synthase, glutamine amidotransferase domain (COG0518; EC 6.3.5.2): DEJ54_RS03010 (WP_113153262.1, 261 aa), DEJ54_RS10050 (WP_113154442.1, 520 aa)
- GuaA2, GMP synthase, PP-ATPase domain/subunit (COG0519; EC 6.3.5.2): DEJ54_RS10050 (WP_113154442.1, 520 aa)
Not found in this genome: PurT (COG0027), PurP (COG1759), PurO (COG3363)

Pathway or system: Purine biosynthesis.
